Organism: Caballeronia mineralivorans PML1(12). Proteins placed by automatic annotation (unreviewed entries).

Sub-pathway: glutathione from L-cysteine and L-glutamate
Step 1 of 2: glutamate--cysteine ligase (EC 6.3.2.2). Genes: gshA (EOS_26965, A0A0J1FTG4)
  L-cysteine + L-glutamate + ATP = gamma-L-glutamyl-L-cysteine + ADP + phosphate + H(+) [RHEA:13285]
Step 2 of 2: glutathione synthase (EC 6.3.2.3). Genes: gshB (EOS_28570, A0A0J1CPZ7)
  gamma-L-glutamyl-L-cysteine + glycine + ATP = glutathione + ADP + phosphate + H(+) [RHEA:13557]

Pathway: glutathione biosynthesis (sulfur metabolism) in Caballeronia mineralivorans PML1(12).
